Gut microbiome atlas model msp_0612: Primary bile acid biosynthesis
Organism: unclassified Oscillospiraceae (metagenomic species pangenome msp_0612)
4 reactions.
The model file names no subsystems; reactions are grouped by the subsystem or pathway that their identifiers have in BiGG, VMH, KEGG or MetaCyc, so a group may be only a fragment of its pathway.

- H2O + Taurocholate <-> Taurine + Cholate in the cytosol. Taurocholate amidohydrolase (EC 3.5.1.24), no gene assigned.
- H2O + Taurochenodeoxycholate <-> Taurine + Chenodiol in the cytosol. chenodeoxycholoyltaurine amidohydrolase (EC 3.5.1.24, 3.5.1.74), no gene assigned.
- H2O + Glycochenodeoxycholate <-> Glycine + Chenodiol in the cytosol. Glycochenodeoxycholate amidohydrolase (EC 3.5.1.24), no gene assigned.
- H2O + Glycocholate <-> Glycine + Cholate in the cytosol. Glycocholate amidohydrolase (EC 3.5.1.24), no gene assigned.